Organism: Lotus japonicus
Source: MapMan bin assignment (PLAZA 5.0)

Genes assigned to this bin (1):
- Lj1g0005637

MapMan bin: Vesicle trafficking > endocytic trafficking > clathrin-independent machinery > adapter protein (Flotillin)
Identifier: 22.4.5.1
Parent bin: Vesicle trafficking > endocytic trafficking > clathrin-independent machinery
